1-deoxy-D-xylulose 5-phosphate biosynthesis in Billgrantia endophytica

Class: Metabolic intermediate biosynthesis. Proteins placed by automatic annotation (unreviewed entries).

Sub-pathway: 1-deoxy-D-xylulose 5-phosphate from D-glyceraldehyde 3-phosphate and pyruvate
Step 1 of 1: 1-deoxy-D-xylulose-5-phosphate synthase (EC 2.2.1.7). Genes: dxs (C1H69_12255, A0A2N7U2G7)
  D-glyceraldehyde 3-phosphate + pyruvate + H(+) = 1-deoxy-D-xylulose 5-phosphate + CO2 [RHEA:12605]
